Organism: Zea mays Ms71
Source: MaizeGDB_E2P2_Ms71 E2P2 pathway table (computationally predicted pathway/genome database)

Reaction steps:
1. α-linolenate + dioxygen => 9(S)-HPOTE (EC 1.13.11)
   no enzyme is linked to this step in the database
2. 9(S)-HPOTE => (3Z,6Z)-nonadienal + 9-oxo-nonanoate (EC 4.2.1.M17)
   no enzyme is linked to this step in the database
3. linoleate + dioxygen => (9S)-HPODE (EC 1.13.11.58)
   enzyme: linoleate 9S-lipoxygenase, encoded by Zm00035ab055630, Zm00035ab055640, Zm00035ab069080, Zm00035ab138330, Zm00035ab149360, Zm00035ab149410, Zm00035ab223840
4. (9S)-HPODE => (3Z)-nonenal + 9-oxo-nonanoate (EC 4.2.1.M17)
   no enzyme is linked to this step in the database

Genes (7): Zm00035ab055630, Zm00035ab055640, Zm00035ab069080, Zm00035ab138330, Zm00035ab149360, Zm00035ab149410, Zm00035ab223840

This is the pathway 9-lipoxygenase and 9-hydroperoxide lyase pathway

Identifier: PWY-5408
Synonyms: 9-lipoxygenase and 9-hydroperoxide lyase pathway
Pathway class: Fatty Acid Derivative Biosynthesis
Expected taxonomic range: Viridiplantae
Evidence in the reference record: experimental
References: PMID 16116284, 11828481, 12221977

Summary (from the reference record of this pathway):
Lipoxygenases (LOX) are ubiquitous enzymes in eukaryotes. Depending on the positional specificities, they are further classified as 9-LOX and 13-LOX, converting poly unsaturated fatty acids to 9-hydroperoxides and 13-hydroperoxides, respectively. In plants, most reported LOXs are 13-LOXs, which is important in the biosynthesis of plant hormone jasmonic acid. The hydroperoxide intermediates can be converted to aldehydes and oxoacids by hydroperoxide lyases (HPL). HPLs are divided into two groups, 9-HPL and 13-HPL, depending on their substrate preferences, either being 9-hydroperoxides, or 13-hydroperoxides. The aldehydes produced by 9-HPL are known as defense compounds, as well as special flavors. For example, (2E)-nonenal gives the cardboard flavor of aged beer, and the off-flavor of aged milled rice. 9-HPL activity has only been reported from a few plant species including rice and cucumber.
